L-tryptophan biosynthesis in Paramicrobacterium agarici

Class: Amino-acid biosynthesis. Proteins placed by automatic annotation (unreviewed entries).

Sub-pathway: L-tryptophan from chorismate
Step 2 of 5: anthranilate phosphoribosyltransferase (EC 2.4.2.18). Genes: trpD (ATJ78_2394, A0A2A9DXA7)
  N-(5-phospho-beta-D-ribosyl)anthranilate + diphosphate = 5-phospho-alpha-D-ribose 1-diphosphate + anthranilate [RHEA:11768]
Step 4 of 5: indole-3-glycerol-phosphate synthase (EC 4.1.1.48). Genes: trpC (ATJ78_2300, A0A2A9DYY5)
  1-(2-carboxyphenylamino)-1-deoxy-D-ribulose 5-phosphate + H(+) = (1S,2R)-1-C-(indol-3-yl)glycerol 3-phosphate + CO2 + H2O [RHEA:23476]
Step 5 of 5: tryptophan synthase (EC 4.2.1.20). Genes: trpA (ATJ78_2302, A0A2A9DX23), trpB (ATJ78_2301, A0A2A9DY98)
  (1S,2R)-1-C-(indol-3-yl)glycerol 3-phosphate + L-serine = D-glyceraldehyde 3-phosphate + L-tryptophan + H2O [RHEA:10532]
